23S rRNA modification in Allobaculum mucilyticum 128

Genome GCF_022701195.1 (Erysipelotrichia); 7 of 12 orthologous groups present.

- RlmH, 23S rRNA pseudoU1915 N3-methylase RlmH (COG1576; EC 2.1.1.177): KWG62_RS08390 (WP_230228214.1, 157 aa)
- RlmK, 23S rRNA G2069 N7-methylase RlmK or C1962 C5-methylase RlmI (COG1092; EC 2.1.1.264): KWG62_RS10070 (WP_268259484.1, 332 aa)
- RlmN, 23S rRNA A2503 and tRNA A37 adenine C2-methylase RlmN (COG0820; EC 2.1.1.192): KWG62_RS12775 (WP_230225683.1, 395 aa)
- RlhA, 23S rRNA C2501 and tRNA U34 5'-hydroxylation protein RlhA/YrrN/YrrO (COG0826): KWG62_RS03905 (WP_230226589.1, 737 aa), KWG62_RS11675 (WP_230225763.1, 299 aa), KWG62_RS11680 (WP_230225762.1, 407 aa)
- RluA, 23S rRNA- or tRNA-specific pseudouridine synthase RluA (COG0564; EC 5.4.99.28;EC 5.4.99.29): KWG62_RS10880 (WP_230226266.1, 344 aa), KWG62_RS11015 (WP_230226396.1, 315 aa), KWG62_RS11035 (WP_230226392.1, 300 aa)
- MrnC, 23S rRNA maturation mini-RNase III (COG1939; EC 3.1.26.-): KWG62_RS11465 (WP_230225805.1, 128 aa)
- YhaM, 23S rRNA maturation 3'-5' exoribonuclease YhaM (COG3481): KWG62_RS06835 (WP_230226025.1, 457 aa)
Not found in this genome: RlmE (COG0293), RlmF (COG3129), RlmJ (COG2961), RlmL (COG0116), RlmM (COG2933)
